# RNA biosynthesis > RNA polymerase II-dependent transcription > transcription co-activation > TFIId complex > component HAF/TAF1

Organism: Brassica rapa
Source: MapMan bin assignment (PLAZA 5.0)

Genes assigned to this bin (3):
- BraA01t03625Z
- BraA06t23460Z
- BraA08t32916Z

Identifier: 15.3.4.2.2
Parent bin: RNA biosynthesis > RNA polymerase II-dependent transcription > transcription co-activation > TFIId complex
